Carbohydrate metabolism > mannose metabolism > aldose 6-phosphate reductase
Panicum hallii, MapMan bin assignment (PLAZA 5.0)

Identifier: 3.6.3
Parent bin: Carbohydrate metabolism > mannose metabolism

Genes assigned to this bin (2):
- Pahal.1G018700
- Pahal.1G018600
